L-histidine degradation into L-glutamate in Tauraco erythrolophus

Class: Amino-acid degradation. Proteins placed by automatic annotation (unreviewed entries).

Sub-pathway: N-formimidoyl-L-glutamate from L-histidine
Step 1 of 3: histidine ammonia-lyase (EC 4.3.1.3). Genes: N340_08531 (A0A093C8M6)
  L-histidine = trans-urocanate + NH4(+) [RHEA:21232]
